Rhodococcus sp. DMU1
====================

Carbohydrate-active enzymes of this genome, by CAZy family (locus or protein name [GenBank protein]).
Taxonomy ID: 2722825
Lineage: cellular organisms; Bacteria; Bacillati; Actinomycetota; Actinomycetes; Mycobacteriales; Nocardiaceae; Rhodococcus; unclassified Rhodococcus (in: high G+C Gram-positive bacteria)
Glycoside Hydrolases (GH) in 43 proteins; GlycosylTransferases (GT) in 50 proteins; Carbohydrate Esterases (CE) in 5 proteins; Carbohydrate-Binding Modules (CBM) in 6 proteins

GH1 (1): HFP48_15500 [QIX50812.1]
GH3 (2): HFP48_23120 [QIX52136.1]; HFP48_01890 [QIX48433.1]
GH13 (5): HFP48_06675 (TreS) (fragment) [QIX53134.1]; HFP48_11360 [QIX50087.1]; HFP48_10930 [QIX50018.1]; HFP48_14370 [QIX50620.1]; HFP48_15630 (TreY) [QIX50836.1]
GH15 (4): HFP48_03785 (OtsB) [QIX48756.1]; HFP48_16680 [QIX51017.1]; HFP48_22030 [QIX51958.1]; HFP48_26835 [QIX52791.1]
GH25 (1): HFP48_04830 [QIX48946.1]
GH26 (1): HFP48_13255 [QIX53254.1]
GH43 (1): HFP48_03205 [QIX48656.1]
GH57 (1): HFP48_17025 [QIX51077.1]
GH63 (1): HFP48_27690 [QIX52942.1]
GH65 (3): HFP48_03855 (OtsB) [QIX48769.1]; HFP48_11240 (OtsB) [QIX50067.1]; HFP48_02990 [QIX48619.1]
GH76 (1): HFP48_21100 [QIX51807.1]
GH77 (1): HFP48_10405 (MalQ) [QIX49927.1]
GH140 (1): HFP48_03890 [QIX48775.1]
GH178 (1): HFP48_06110 [QIX49174.1]
GH183 (3): HFP48_23050 [QIX52124.1]; HFP48_25320 [QIX52513.1]; HFP48_27885 [QIX52980.1]
GHnc (12): HFP48_07900 [QIX49480.1]; HFP48_21740 [QIX51915.1]; HFP48_30510 [QIX53897.1]; HFP48_14345 (fragment) [QIX50616.1]; HFP48_02375 (fragment) [QIX48514.1]; HFP48_04810 [QIX48943.1]; HFP48_09165 [QIX49710.1]; HFP48_19970 [QIX51598.1]; HFP48_08385 [QIX49571.1]; HFP48_06815 [QIX49291.1]; HFP48_08255 [QIX49547.1]; HFP48_08930 [QIX49669.1]
GT1 (1): HFP48_12480 [QIX50284.1]
GT2 (14): HFP48_01665 [QIX48398.1]; HFP48_29870 [QIX54038.1]; HFP48_17795 [QIX51212.1]; HFP48_14405 [QIX50627.1]; HFP48_21635 [QIX51902.1]; HFP48_01660 [QIX53041.1]; HFP48_08175 [QIX49532.1]; HFP48_01675 [QIX48400.1]; HFP48_18990 (MftF) [QIX51424.1]; HFP48_13245 [QIX50421.1]; HFP48_01690 [QIX48403.1]; HFP48_06685 [QIX49268.1]; HFP48_15975 [QIX50895.1]; HFP48_01515 [QIX48375.1]
GT4 (15): HFP48_06100 [QIX49172.1]; HFP48_19600 [QIX51531.1]; HFP48_23815 [QIX52255.1]; HFP48_17030 [QIX51078.1]; HFP48_08165 [QIX49530.1]; HFP48_19980 (MshA) [QIX51600.1]; HFP48_05275 [QIX49028.1]; HFP48_21560 (fragment) [QIX51888.1]; HFP48_08135 [QIX49524.1]; HFP48_09125 (GlgA) [QIX49703.1]; HFP48_13010 [QIX50377.1]; HFP48_08170 [QIX49531.1]; HFP48_01495 [QIX48371.1]; HFP48_23165 [QIX52144.1]; HFP48_16055 [QIX50906.1]
GT20 (2): HFP48_15330 [QIX50783.1]; HFP48_04385 [QIX53093.1]
GT26 (1): HFP48_21565 (fragment) [QIX51889.1]
GT28 (1): HFP48_15895 (MurG) [QIX50881.1]
GT35 (1): HFP48_10935 [QIX50019.1]
GT39 (1): HFP48_07820 [QIX49466.1]
GT51 (4): HFP48_27135 [QIX53520.1]; HFP48_22560 [QIX53431.1]; HFP48_27200 [QIX52854.1]; HFP48_03250 [QIX53073.1]
GT53 (2): HFP48_01590 [QIX48387.1]; HFP48_01585 [QIX48386.1]
GT81 (1): HFP48_09100 [QIX49698.1]
GT83 (1): HFP48_01680 [QIX48401.1]
GT85 (1): HFP48_01615 [QIX53038.1]
GT87 (2): HFP48_08950 (fragment) [QIX49672.1]; HFP48_25335 [QIX52516.1]
GT89 (1): HFP48_01530 [QIX53035.1]
GT119 (2): HFP48_15900 (FtsW) [QIX50882.1]; HFP48_00220 [QIX48158.1]
CE1 (3): HFP48_01540 [QIX48379.1]; HFP48_01535 [QIX48378.1]; HFP48_06570 [QIX53128.1]
CE14 (2): HFP48_08980 (MshB) [QIX49677.1]; HFP48_08400 (McA) [QIX53164.1]
CBM13 (1): HFP48_30585 [QIX53908.1]
CBM48+GH13 (4): HFP48_17085 (GlgX) [QIX53333.1]; HFP48_10925 (GlgB) [QIX50017.1]; HFP48_15625 (GlgX) [QIX50835.1]; HFP48_15720 (TreZ) [QIX50851.1]
CBM50 (1): HFP48_21240 [QIX51831.1]